Protoporphyrin-IX biosynthesis in Planococcus citreus

Class: Porphyrin-containing compound metabolism. Proteins placed by automatic annotation (unreviewed entries).

Sub-pathway: 5-aminolevulinate from L-glutamyl-tRNA(Glu)
Step 1 of 2: glutamyl-tRNA reductase (EC 1.2.1.70). Genes: hemA (DFR62_2046, A0A497YJP6)
  (S)-4-amino-5-oxopentanoate + tRNA(Glu) + NADP(+) = L-glutamyl-tRNA(Glu) + NADPH + H(+) [RHEA:12344]
Step 2 of 2: glutamate-1-semialdehyde 2,1-aminomutase (EC 5.4.3.8). Genes: hemL (DFR62_3198, A0A497YER6), hemL (DFR62_2041, A0A497YFS0)
  (S)-4-amino-5-oxopentanoate = 5-aminolevulinate [RHEA:14265]

Sub-pathway: coproporphyrinogen-III from 5-aminolevulinate
Step 1 of 4: porphobilinogen synthase (EC 4.2.1.24). Genes: DFR62_2042 (A0A497YFW5)
  2 5-aminolevulinate = porphobilinogen + 2 H2O + H(+) [RHEA:24064]
Step 3 of 4: uroporphyrinogen-III synthase (EC 4.2.1.75). Genes: DFR62_2043 (A0A497YFT9)
  hydroxymethylbilane = uroporphyrinogen III + H2O [RHEA:18965]
Step 4 of 4: uroporphyrinogen decarboxylase (EC 4.1.1.37). Genes: hemE (DFR62_2959, A0A497YCN5)
  uroporphyrinogen III + 4 H(+) = coproporphyrinogen III + 4 CO2 [RHEA:19865]
